Chorismate biosynthesis in Companilactobacillus bobalius DSM 19674

Class: Metabolic intermediate biosynthesis. Proteins placed by automatic annotation (unreviewed entries).

Sub-pathway: chorismate from D-erythrose 4-phosphate and phosphoenolpyruvate
Step 4 of 7: shikimate dehydrogenase (NADP(+)) (EC 1.1.1.25); quinate/shikimate dehydrogenase [NAD(P)(+)] (EC 1.1.1.282); quinate/shikimate dehydrogenase (NAD(+)) (EC 1.1.1.24). Genes: aroE (FC78_GL000563, A0A0R1KD40), aroE (FC78_GL000564, A0A0R1KQC0)
  shikimate + NADP(+) = 3-dehydroshikimate + NADPH + H(+) [RHEA:17737]
  shikimate + NAD(+) = 3-dehydroshikimate + NADH + H(+) [RHEA:17741]
  L-quinate + NAD(+) = 3-dehydroquinate + NADH + H(+) [RHEA:22364]
Step 6 of 7: 3-phosphoshikimate 1-carboxyvinyltransferase (EC 2.5.1.19). Genes: aroA (FC78_GL001762, A0A0R1KHV4)
  3-phosphoshikimate + phosphoenolpyruvate = 5-O-(1-carboxyvinyl)-3-phosphoshikimate + phosphate [RHEA:21256]
